Pyrimidine salvage in Gemmobacter aquarius HYN0069

Genome GCF_003060865.1 (Alphaproteobacteria); 7 of 11 orthologous groups present.

- Cdd, Cytidine deaminase (COG0295; EC 3.5.4.5): HYN69_RS13355 (WP_230426413.1, 130 aa)
  (1) cytidine + H2O + H(+) = uridine + NH4(+). (2) 2'-deoxycytidine + H2O + H(+) = 2'-deoxyuridine + NH4(+)
- SsnA, Cytosine deaminase (COG0402; EC 3.5.4.1): HYN69_RS09755 (WP_108435577.1, 460 aa), HYN69_RS12040 (WP_108435953.1, 424 aa), HYN69_RS12070 (WP_108435959.1, 445 aa), HYN69_RS18240 (WP_230426592.1, 380 aa)
  cytosine + H2O + H(+) = uracil + NH4(+)
- Upp, Uracil phosphoribosyltransferase (COG0035; EC 2.4.2.9): HYN69_RS13335 (WP_108436168.1, 210 aa)
  UMP + diphosphate = 5-phospho-alpha-D-ribose 1-diphosphate + uracil
- DeoA, Thymidine phosphorylase (COG0213; EC 2.4.2.4): HYN69_RS13350 (WP_108436171.1, 435 aa)
  thymidine + phosphate = 2-deoxy-alpha-D-ribose 1-phosphate + thymine
- NrdA, Ribonucleotide reductase alpha subunit (COG0209; EC 1.17.4.1): HYN69_RS00685 (WP_108434044.1, 760 aa), HYN69_RS10780 (WP_108435736.1, 1221 aa)
  a 2'-deoxyribonucleoside 5'-diphosphate + [thioredoxin]-disulfide + H2O = a ribonucleoside 5'-diphosphate + [thioredoxin]-dithiol
- Tdk, Thymidine kinase (COG1435; EC 2.7.1.21): HYN69_RS12905 (WP_108436104.1, 196 aa)
  thymidine + ATP = dTMP + ADP + H(+)
- URH1, Pyrimidine-specific ribonucleoside hydrolase (COG1957; EC 3.2.2.8): HYN69_RS09045 (WP_108435453.1, 315 aa)
  a pyrimidine ribonucleoside + H2O = a pyrimidine nucleobase + D-ribose
Not found in this genome: PyrR (COG2065), Udk (COG0572), NrdB (COG0208), Udp (COG2820)
